Target: Clec4g
Organism: Mus musculus (translated from human by orthology)
Identifier: Q8BNX1
Protein name: C-type lectin domain family 4 member G

Regulation collected from pathway and interaction resources:
Spi1 (Transcription factor PU.1) acts on Clec4g [SPIKE; PMID 19111020]
Signalling regulators without a cited paper, each activates Clec4g: Il4 [Wang]
Myb induces transcription of Clec4g [TRRUST, DoRothEA confidence D; PMID 19111020]
Runx3 induces transcription of Clec4g [TRRUST, DoRothEA confidence D; PMID 19111020]
Spi1 (Transcription factor PU.1) induces transcription of Clec4g [ARACNe-GTEx, ExTRI, TFe, TRRUST, DoRothEA confidence A; PMID 19111020]